MapMan bin: Cytoskeleton organisation > microtubular network > microtubule dynamics > microtubule (MT) plus-end-tracking > MT plus-end-tracking protein (SPR1)
Species: Coffea canephora
Database: MapMan bin assignment (PLAZA 5.0)
Identifier: 20.1.5.1.3
Parent bin: Cytoskeleton organisation > microtubular network > microtubule dynamics > microtubule (MT) plus-end-tracking

Genes assigned to this bin (3):
- Cc08_g15130
- Cc00_g03400
- Cc07_g04350
